Carbohydrate metabolism > starch metabolism > degradation > sugar translocation
Daucus carota, MapMan bin assignment (PLAZA 5.0)

Identifier: 3.2.3.4
Parent bin: Carbohydrate metabolism > starch metabolism > degradation
Child terms with annotated genes: Carbohydrate metabolism > starch metabolism > degradation > sugar translocation > maltose transporter (MEX) (1); Carbohydrate metabolism > starch metabolism > degradation > sugar translocation > glucose transporter (GlcT) (3)

Carbohydrate metabolism > starch metabolism > degradation > sugar translocation > maltose transporter (MEX) (1):
- DCAR_009031

Carbohydrate metabolism > starch metabolism > degradation > sugar translocation > glucose transporter (GlcT) (3):
- DCAR_017185
- DCAR_008460
- DCAR_025908
